A KEGG organism pathway
Organism: Alteromonas ulvae (Prokaryotes > Bacteria > other Gammaproteobacteria > Alteromonas)
The steps and any description are KEGG's general ones. This genome's genes are matched to them by orthology.
Only part of this genome's gene assignments is listed here.

## Interactions and regulation (reference wiring, genes placed by orthology)
* ACOJR9_17970 [ampC] inhibits beta-Lactam antibiotics.
* beta-Lactam antibiotics inhibits ACOJR9_02095 [mrcA], mrdA, ACOJR9_14575 [ftsI] and tolC.

## Genes
* ACOJR9_02430: glycoside hydrolase family 3 N-terminal domain-containing protein [K01207; EC 3.2.1.52]
* nagZ (ACOJR9_08065): (GenBank) beta-N-acetylhexosaminidase [K01207; EC 3.2.1.52]
* ACOJR9_17970: serine hydrolase domain-containing protein [K01467; EC 3.5.2.6]
* ACOJR9_14575: penicillin-binding transpeptidase domain-containing protein [K03587; EC 3.4.16.4]
* ACOJR9_02095: penicillin-binding protein 1A [K05366; EC 2.4.99.28, 3.4.16.4]
* mrdA (ACOJR9_10625): (GenBank) penicillin-binding protein 2 [K05515; EC 3.4.16.4]
* tolC (ACOJR9_03140): outer membrane protein [K12340]

Name of this pathway: beta-Lactam resistance - Alteromonas ulvae
KEGG pathway auv01501
Class: Human Diseases > Drug resistance: antimicrobial
